putrescine biosynthesis III

Organism: Zea mays CML333
Source: MaizeGDB_E2P2_CML333 E2P2 pathway table (computationally predicted pathway/genome database)

Identifier: PWY-46
Synonyms: ODC pathway
Pathway class: Putrescine Biosynthesis
Part of: superpathway of polyamine biosynthesis II
Linked pathways: putrescine -> spermidine biosynthesis I
Evidence in the reference record: experimental

Summary (from the reference record of this pathway):
General Backround The polyamines (the most common of which are putrescine, spermidine, and spermine) are a group of positively charged organic polycations that are involved in many biological processes, including binding to nucleic acids, stabilizing membranes, and stimulating several enzymes [PMID 3157043, 4873311, 1409623, 2185470]. While it is clear that polyamines are essential for normal cell growth, we still do not fully understand their specific molecular functions in vivo [PMID 3157043]. putrescine and spermidine are found in all life forms, and spermine is found mostly in eukaryotes. putrescine can be formed either directly from L-ornithine by ornithine decarboxylase (ODC) (see putrescine biosynthesis III) or indirectly from L-arginine by arginine decarboxylase (ADC) (see putrescine biosynthesis I and putrescine biosynthesis II). While the ODC pathway was considered the only mammalian pathway for polyamine biosynthesis, recently the presence of the ADC pathway in mammals has been demonstrated [PMID 11804860, 14738999]. In higher plants the presence of both pathways has been known for some time [PMID 11537482]. In bacteria, both pathways are common, and are often found side by side in the same organism [PMID 3157043]. About This Pathway In the ODC pathway putrescine is generated in a single reaction from L-ornithine by the enzyme ornithine decarboxylase. L-ornithine can be decarboxylated into putrescine for two purposes - either anabolically, for the generation of putrescine as a polyamine on its own, or as a precursor of spermidine, or catabolically, as a carbon and nitrogen source. Catabolic L-ornithine degradation is illustrated in the pathway superpathway of ornithine degradation. Enteric bacteria possess two forms of ornithine decarboxylase, a biosynthetic (or constitutive) form (for example, ornithine decarboxylase, biosynthetic), apparently present in all strains of Escherichia coli, and a biodegradative (or inducible) form (for example, ornithine decarboxylase, degradative), which is present in only some strains of Escherichia coli [PMID 3157043, 1939141]. Other organisms, such as Pseudomonas aeruginosa appear to have only a single ornithine decarboxylase, which is regulated in a complex manner to ensure proper expression for both polyamine biosynthesis and catabolism. Biosynthetic ornithine decarboxylase is inhibited by both putrescine and spermidine, and is activated by GTP and other nucleotides [PMID 4370496]. A synthetic compound, difluoromethylornithine, is a very potent mechanism-based (suicide) irreversible inhibitor of most ornithine decarboxylases, which has attracted much attention [PMID 6421528]. Interestingly, the Escherichia coli K-12 enzyme is completely immune to this inhibitor [PMID 6800359]. The formation of putrescine by the catalytic action of ornithine decarboxylase in Saccharomyces cerevisiae has been determined utilizing null mutants of the encoding gene (Δspe1) which are unable to grow but can be rescued by addition of polyamines to the growth medium [PMID 7929015, 7492339]. The regulation of the ornithine decarboxylase activity in yeast has been proposed to occur via an antizyme-like mechanism which controls the degradation of the enzyme [PMID 11535806].

Reaction steps:
1. H2O + L-arginine => urea + L-ornithine (EC 3.5.3.1; ARGINASE-RXN)
   enzyme: arginase, encoded by Zm00026ab421660
2. L-ornithine + H+ => putrescine + CO2 (EC 4.1.1.17; ORNDECARBOX-RXN)
   enzyme: ornithine decarboxylase, encoded by Zm00026ab113640, Zm00026ab323650, Zm00026ab335060

Genes (4): Zm00026ab421660, Zm00026ab113640, Zm00026ab323650, Zm00026ab335060
